Pyridoxal 5'-phosphate biosynthesis in Exophiala xenobiotica

Class: Cofactor biosynthesis. Proteins placed by automatic annotation (unreviewed entries).

Member: pyridoxal 5'-phosphate synthase (glutamine hydrolyzing) (EC 4.3.3.6). Genes: PV05_10409 (A0A0D2EV17)
  aldehydo-D-ribose 5-phosphate + D-glyceraldehyde 3-phosphate + L-glutamine = pyridoxal 5'-phosphate + L-glutamate + phosphate + 3 H2O + H(+) [RHEA:31507]
